# Mismatch repair - Sutterella megalosphaeroides
KEGG pathway sutt03430
Organism: Sutterella megalosphaeroides (Prokaryotes > Bacteria > Betaproteobacteria > Sutterella)
Projected from a reference pathway through KEGG orthologs, so not all of it need apply to this organism.
Only part of this genome's gene assignments is listed here.
Class: Genetic Information Processing > Replication and repair

Genes:
sbcB (SUTMEG_04930): exodeoxyribonuclease I [K01141; EC 3.1.11.1]
ligA (SUTMEG_07810): DNA ligase [K01972; EC 6.5.1.2]
dnaE (SUTMEG_04990): DNA-directed DNA polymerase [K02337; EC 2.7.7.7]
dnaN (SUTMEG_02010): DNA polymerase III subunit beta [K02338; EC 2.7.7.7]
holC (SUTMEG_05080): DNA polymerase III subunit chi [K02339; EC 2.7.7.7]
holA (SUTMEG_06150): DNA polymerase III subunit delta [K02340; EC 2.7.7.7]
holB (SUTMEG_15590): DNA polymerase III subunit delta' [K02341; EC 2.7.7.7]
dnaQ_1 (SUTMEG_18660): DNA polymerase III subunit epsilon [K02342; EC 2.7.7.7]
dnaQ_2 (SUTMEG_18710): DNA polymerase III subunit epsilon [K02342; EC 2.7.7.7]
SUTMEG_20220: hypothetical protein [K02343; EC 2.7.7.7]
SUTMEG_00650: hypothetical protein [K03111]
mutS (SUTMEG_07890): DNA mismatch repair protein MutS [K03555]
SUTMEG_04510: hypothetical protein [K03572]
SUTMEG_05680: hypothetical protein [K03601; EC 3.1.11.6]
SUTMEG_07460: hypothetical protein [K03602; EC 3.1.11.6]
uvrD (SUTMEG_06180): DNA helicase [K03657; EC 5.6.2.4]
SUTMEG_11940: DNA methyltransferase [K06223; EC 2.1.1.72]
SUTMEG_14480: DNA methyltransferase [K06223; EC 2.1.1.72]
recJ (SUTMEG_19860): single-stranded-DNA-specific exonuclease [K07462; EC 3.1.-.-]
